Lipoate biosynthesis in Plesiomonas shigelloides MS-17-188

Genome GCF_003019855.1 (Gammaproteobacteria); 3 of 3 orthologous groups present.

- LipA, Lipoate synthase (COG0320; EC 2.8.1.8): C7R88_RS15130 (WP_047706635.1, 321 aa)
- LipB, Lipoate-protein ligase B (COG0321; EC 2.3.1.181): C7R88_RS15135 (WP_218279046.1, 223 aa)
- LplA, Lipoate-protein ligase A (COG0095; EC 6.3.1.20): C7R88_RS01160 (WP_106910543.1, 343 aa)
